Pyruvate metabolism in unclassified Lachnospiraceae (metagenomic species pangenome msp_1541)
Subsystem of Gut microbiome atlas model msp_1541, a genome-scale metabolic model of unclassified Lachnospiraceae (metagenomic species pangenome msp_1541). It holds 10 reactions.
The model file names no subsystems; reactions are grouped by the subsystem or pathway that their identifiers have in BiGG, VMH, KEGG or MetaCyc, so a group may be only a fragment of its pathway.

- PPi + AMP + Phosphoenolpyruvate → ATP + Phosphate + Pyruvate + H+ in the cytosol. ATP:pyruvate,orthophosphate phosphotransferase (EC 2.7.9.1), no gene assigned.
- CoA + Pyruvate → Acetyl-CoA + Formate in the cytosol. Acetyl-CoA:formate C-acetyltransferase (EC 2.3.1.54), no gene assigned.
- NAD + L-Malate ⇌ NADH + CO2 + Pyruvate in the cytosol. (S)-Malate:NADP+ oxidoreductase(oxaloacetate-decarboxylating) (EC 1.1.1.38, 1.1.1.39, 1.1.1.40, 4.1.1.3), no gene assigned.
- NADP + L-Malate ⇌ NADPH + CO2 + Pyruvate in the cytosol. (S)-Malate:NADP+ oxidoreductase(oxaloacetate-decarboxylating) (EC 1.1.1.38, 1.1.1.39, 1.1.1.40, 4.1.1.3), no gene assigned.
- NADH + Pyruvate + H+ → NAD + D-Lactate in the cytosol. (R)-Lactate:NAD+ oxidoreductase (EC 1.1.1.28), no gene assigned.
- Oxaloacetate + H+ → CO2 + Pyruvate in the cytosol. Oxaloacetate carboxy-lyase (EC 4.1.1.3), no gene assigned.
- H2O + NAD + L-Lactaldehyde → NADH + 2 H+ + L-Lactate in the cytosol. (S)-lactaldehyde:NAD+ oxidoreductase (EC 1.2.1.21, 1.2.1.22), no gene assigned.
- H2O + (R)-S-Lactoylglutathione → GSH + H+ + D-Lactate in the cytosol. S-(2-Hydroxyacyl)glutathione hydrolase (EC 3.1.2.6), no gene assigned.
- Phosphoenolpyruvate + NDP → Pyruvate + NTP in the cytosol. NTP:pyruvate O2-phosphotransferase (EC 2.7.1.40), no gene assigned.
- (R)-S-Lactoylglutathione → GSH + 2-Oxopropanal in the cytosol. (R)-S-Lactoylglutathione methylglyoxal-lyase (isomerizing) (EC 4.4.1.5), no gene assigned.